KDO(2)-lipid A biosynthesis in Holospora obtusa F1

Class: Glycolipid biosynthesis. Proteins placed by automatic annotation (unreviewed entries).

Other members. Genes: acpP (P618_200834, W6TE95)
